Coenzyme A biosynthesis in Brucella neotomae 5K33

Class: Cofactor biosynthesis. Proteins placed by automatic annotation (unreviewed entries).

Sub-pathway: CoA from (R)-pantothenate
Step 1 of 5: pantothenate kinase (EC 2.7.1.33). Genes: coaA (BANG_00216, A0A7U8PVT4)
  (R)-pantothenate + ATP = (R)-4'-phosphopantothenate + ADP + H(+) [RHEA:16373]
Step 3 of 5: phosphopantothenoylcysteine decarboxylase (EC 4.1.1.36); phosphopantothenate--cysteine ligase (CTP) (EC 6.3.2.5). Genes: coaBC (BANG_01925, A0A7U8K543)
  N-[(R)-4-phosphopantothenoyl]-L-cysteine + H(+) = (R)-4'-phosphopantetheine + CO2 [RHEA:16793]
  (R)-4'-phosphopantothenate + L-cysteine + CTP = N-[(R)-4-phosphopantothenoyl]-L-cysteine + CMP + diphosphate + H(+) [RHEA:19397]
Step 4 of 5: pantetheine-phosphate adenylyltransferase (EC 2.7.7.3). Genes: coaD (BANG_01373, A0A7U8KAE3)
  (R)-4'-phosphopantetheine + ATP + H(+) = 3'-dephospho-CoA + diphosphate [RHEA:19801]
Step 5 of 5: dephospho-CoA kinase (EC 2.7.1.24). Genes: coaE (BANG_00199, A0A7U8PVS6)
  3'-dephospho-CoA + ATP = ADP + CoA + H(+) [RHEA:18245]
